EMBL GEMs Caballeronia sordidicola: Fructose and mannose metabolism
Organism: Caballeronia sordidicola
3 reactions and 4 genes.
The model file names no subsystems; reactions are grouped by the subsystem or pathway that their identifiers have in BiGG, VMH, KEGG or MetaCyc, so a group may be only a fragment of its pathway.

reaction | equation | compartment | EC | gene rule | PMID
D Fructose 1 phosphate D glyceraldehyde 3 phosphate lyase | D-Fructose 1-phosphate ⇌ Dihydroxyacetone phosphate + D-Glyceraldehyde | cytosol | 4.1.2.13 | WP_060856995.1 | -
Mannose 1 phosphate guanylyltransferase | GTP + H+ + D-Mannose 1-phosphate → GDP-D-mannose + Diphosphate | cytosol | 2.7.7.13 | WP_060817118.1 or WP_060857054.1 | -
D sorbitol dehydrogenase  D fructose producing | NAD+ + D-Sorbitol → D-Fructose + H+ + NADH | cytosol | 1.1.1.15 | WP_060858740.1 | -